Hexose metabolism in Micromonospora globispora

Class: Carbohydrate metabolism. Proteins placed by automatic annotation (unreviewed entries).

Member: aldose 1-epimerase (EC 5.1.3.3). Genes: DLJ46_23705 (A0A317JVT4)
  alpha-D-glucose = beta-D-glucose [RHEA:10264]
